Organism: Methanoculleus bourgensis, genome GCF_900036045.1 (Euryarchaeota); 6 of 46 orthologous groups of one pathway present.

- Cas3, CRISPR-Cas type I system-associated endonuclease/helicase Cas3 (COG1203): MAB1_RS12745 (WP_197540529.1, 838 aa)
- Cas4, CRISPR/Cas system-associated exonuclease Cas4, RecB family (COG1468): MAB1_RS02040 (WP_062261672.1, 220 aa), MAB1_RS12765 (WP_014868359.1, 561 aa)
- Cas1, CRISPR-Cas system-associated integrase Cas1 (COG1518): MAB1_RS05765 (WP_062263186.1, 311 aa), MAB1_RS12765 (WP_014868359.1, 561 aa)
- Cas8g1, CRISPR-Cas system type I-G effector complex large subunit Cas8g1 (COG5944): MAB1_RS12750 (WP_014868356.1, 801 aa)
- Csb1gr7, CRISPR-Cas system type I-G effector complex subunit Csb1, RAMP superfamily Cas7 group (COG5945): MAB1_RS12755 (WP_156147639.1, 335 aa)
- Csb5gr5, CRISPR-Cas system type I-G effector complex subunit Csb5, RAMP superfamily Cas5 group (COG5946): MAB1_RS12760 (WP_014868358.1, 496 aa)
Not found in this genome: Csm5 (COG1332), Cmr4 (COG1336), Csm3 (COG1337), Cas2 (COG1343), Cas10 (COG1353), Cmr1 (COG1367), Csm2 (COG1421), Csx1 (COG1517), Csm4 (COG1567), Cas6 (COG1583), Cmr6 (COG1604), Cas5 (COG1688), Cmr3 (COG1769), Cas7 (COG1857), Cas3 (COG2254), Cmr5 (COG3337), Csa3 (COG3415), Cas9 (COG3513), Cas7 (COG3649), Csm6 (COG4006), Cas4 (COG4343), Cas6a (COG5551), Cas10d (COG5930), Cas12a (COG5931), Cas3f (COG5932), Cas5f (COG5933), Cas6e (COG5934), Cas6f (COG5935), Cas7f (COG5936), Cas8a4 (COG5937), Cas8b1 (COG5938), Cas8b2 (COG5939), Cas8b3 (COG5940), Cas8c (COG5941), Cas8e (COG5942), Cas8f (COG5943), Csc1gr5 (COG5947), Csc2gr7 (COG5948), Cse2gr11 (COG5949), Csx10gr5 (COG5950)

Pathway or system: CRISPR-Cas system.
